Selenocompound metabolism - Actinoplanes sp. SE50
KEGG pathway acts00450
Organism: Actinoplanes sp. SE50 (Prokaryotes > Bacteria > Actinomycetota > Actinoplanes)
The steps and any description are KEGG's general ones. This genome's genes are matched to them by orthology.
Class: Metabolism > Metabolism of other amino acids

Reactions:
L-Selenocysteine => L-Alanine + Hydrogen selenide. L-Selenocysteine + Reduced acceptor <=> Hydrogen selenide + L-Alanine + Acceptor (R03599, EC 4.4.1.16). Catalysed by cysteine desulfurase / selenocysteine lyase: ACWT_1753.
Hydrogen selenide => Selenophosphoric acid. ATP + Hydrogen selenide + H2O <=> AMP + Selenophosphoric acid + Orthophosphate (R03595, EC 2.7.9.3). Catalysed by selenide, water dikinase: ACWT_5620.
L-Seryl-tRNA(Sec) + Selenophosphoric acid => L-Selenocysteinyl-tRNA(Sec). L-Seryl-tRNA(Sec) + Selenophosphoric acid <=> L-Selenocysteinyl-tRNA(Sec) + Orthophosphate (R08219, EC 2.9.1.1). Catalysed by L-seryl-tRNA(Ser) seleniumtransferase: ACWT_5616.
Selenate => Adenylyl selenate. ATP + Selenate <=> Diphosphate + Adenylyl selenate (R04929, EC 2.7.7.4). Catalysed by sulfate adenylyltransferase subunit 1: ACWT_7651; sulfate adenylyltransferase subunit 2: ACWT_7652; sulfate adenylyltransferase: ACWT_0798.
Se-Methyl-L-selenocysteine => Methaneselenol. Se-Methyl-L-selenocysteine + H2O <=> Pyruvate + Ammonia + Methaneselenol (R09366, EC 4.4.1.1). Catalysed by cystathionine gamma-lyase: ACWT_7207.
L-Selenocysteine => L-Selenocystathionine. O-Phosphorylhomoserine + L-Selenocysteine <=> L-Selenocystathionine + Orthophosphate (R04944, EC 2.5.1.48). Catalysed by cystathionine gamma-synthase: ACWT_0847, ACWT_0920.
L-Selenocystathionine => Selenohomocysteine. L-Selenocystathionine + H2O <=> Selenohomocysteine + Ammonia + Pyruvate (R04941, EC 4.4.1.13). Catalysed by cysteine-S-conjugate beta-lyase: ACWT_0249.
Selenohomocysteine => L-Selenomethionine. Selenohomocysteine + 5-Methyltetrahydropteroyltri-L-glutamate <=> L-Selenomethionine + Tetrahydropteroyltri-L-glutamate (R09365, EC 2.1.1.13). Catalysed by 5-methyltetrahydrofolate--homocysteine methyltransferase: ACWT_1825.
L-Selenomethionine => Methaneselenol. L-Selenomethionine + H2O <=> Methaneselenol + Ammonia + 2-Oxobutanoate (R04770, EC 4.4.1.1). Catalysed by cystathionine gamma-lyase: ACWT_7207.
L-Selenomethionine => Selenomethionyl-tRNA(Met). ATP + L-Selenomethionine + tRNA(Met) <=> AMP + Diphosphate + Selenomethionyl-tRNA(Met) (R04773, EC 6.1.1.10). Catalysed by methionyl-tRNA synthetase: ACWT_3395, ACWT_3467, ACWT_7667.
L-Selenocysteine => L-Selenocystathionine. O-Succinyl-L-homoserine + L-Selenocysteine <=> L-Selenocystathionine + Succinate (R04946, EC 2.5.1.48). Catalysed by cystathionine gamma-synthase: ACWT_0847, ACWT_0920.
Selenite => Hydrogen selenide. Hydrogen selenide + 3 NADP+ + 3 H2O <=> Selenite + 3 NADPH + 5 H+ (R03596, EC 1.8.1.9). Catalysed by thioredoxin reductase (NADPH): ACWT_6725, ACWT_8238.
Methylselenic acid => Methaneselenol. 2 NADPH + 2 H+ + Methylselenic acid <=> 2 NADP+ + 2 H2O + Methaneselenol (R09372, EC 1.8.1.9). Catalysed by thioredoxin reductase (NADPH): ACWT_6725, ACWT_8238.
